Heme O biosynthesis in Niallia taxi

Class: Porphyrin-containing compound metabolism. Proteins placed by automatic annotation (unreviewed entries).

Sub-pathway: heme O from protoheme
Step 1 of 1: heme o synthase (EC 2.5.1.141). Genes: ctaB (EM808_01680, A0A3S2X5X7)
  heme b + (2E,6E)-farnesyl diphosphate + H2O = Fe(II)-heme o + diphosphate [RHEA:28070]
